Aromatic Compounds Degradation, Toluene Pathway in Lactobacillus manihotivorans DSM 13343 JCM 12514
Subsystem of EMBL GEMs Lactobacillus manihotivorans DSM 13343 JCM 12514, a genome-scale metabolic model of Lactobacillus manihotivorans DSM 13343 JCM 12514. It holds 4 reactions and 2 genes.
The model file names no subsystems; reactions are grouped by the subsystem or pathway that their identifiers have in BiGG, VMH, KEGG or MetaCyc, so a group may be only a fragment of its pathway.

reaction | equation | compartment | EC | gene rule | PMID
CAT23DOX: Catechol 2 3 dioxygenase | O2 + Catechol -> 2-Hydroxymuconate semialdehyde | cytosol | 1.13.11.2 | - | -
HMSD: 2 Hydroxymuconate semialdehyde | H2O + NAD+ + 2-Hydroxymuconate semialdehyde -> 3 H+ + NADH + 2-Hydroxymuconate | cytosol | 1.2.1.85 | - | -
4OT: 4 oxalocrotonate tautomerase | 2-Hydroxymuconate <-> 4-oxalocrotonate | cytosol | 5.3.2.6 | WP_054716094.1 | -
4OD: 4 oxalocrotonate decarboxylase | H+ + 4-oxalocrotonate -> CO2 + 2-Oxopent-4-enoate | cytosol | - | WP_056963989.1 | -

Genes: WP_056963989.1, WP_054716094.1